Iron-sulfur cluster biosynthesis in Pseudomonas kuykendallii

Class: Cofactor biosynthesis. Proteins placed by automatic annotation (unreviewed entries).

Member: cysteine desulfurase (EC 2.8.1.7). Genes: iscS (SAMN05216287_1938, A0A1H2XK60)
  (sulfur carrier)-H + L-cysteine = (sulfur carrier)-SH + L-alanine [RHEA:43892]
